Organism: Selaginella moellendorffii
Source: MapMan bin assignment (PLAZA 5.0)

Genes assigned to this bin (3):
- SMO270G0091
- SMO165G0009
- SMO367G0652

MapMan bin: Cell wall organisation > lignin > monolignol biosynthesis > Cyt-P450 hydroxylase electron supply > NADPH:cytochrome P450 reductase (CPR)
Identifier: 21.6.1.10.1
Parent bin: Cell wall organisation > lignin > monolignol biosynthesis > Cyt-P450 hydroxylase electron supply
